Pyridoxine 5'-phosphate biosynthesis in Paraprevotella xylaniphila YIT 11841

Class: Cofactor biosynthesis. Proteins placed by automatic annotation (unreviewed entries).

Sub-pathway: pyridoxine 5'-phosphate from D-erythrose 4-phosphate
Step 3 of 5: phosphoserine transaminase (EC 2.6.1.52). Genes: serC (HMPREF9442_02805, F3QX71)
  4-(phosphooxy)-L-threonine + 2-oxoglutarate = (R)-3-hydroxy-2-oxo-4-phosphooxybutanoate + L-glutamate [RHEA:16573]
  O-phospho-L-serine + 2-oxoglutarate = 3-phosphooxypyruvate + L-glutamate [RHEA:14329]
Step 5 of 5: pyridoxine 5'-phosphate synthase (EC 2.6.99.2). Genes: pdxJ (HMPREF9442_01609, F3QTU0)
  3-amino-2-oxopropyl phosphate + 1-deoxy-D-xylulose 5-phosphate = pyridoxine 5'-phosphate + phosphate + 2 H2O + H(+) [RHEA:15265]
